EMBL GEMs Oceanobacillus rekensis PT 11: Nucleotides and nucleic acids
Organism: Oceanobacillus rekensis PT 11
12 reactions and 5 genes.
The model file names no subsystems; reactions are grouped by the subsystem or pathway that their identifiers have in BiGG, VMH, KEGG or MetaCyc, so a group may be only a fragment of its pathway.

1. 3  nucleotidase  3  AMP, EC 3.1.3.6
   H2O + 3'-AMP -> Adenosine + Phosphate  (cytosol)
   Genes: WP_087974065.1

2. 3  nucleotidase  3  UMP, EC 3.1.3.6
   H2O + 3'-UMP -> Phosphate + Uridine  (cytosol)
   Genes: WP_087974065.1

3. 3  nucleotidase  3  cMP, EC 3.1.3.6
   H2O + 3'-cmp -> Cytidine + Phosphate  (cytosol)
   Genes: WP_087974065.1

4. 3  nucleotidase  guanosine 3  phosphate, EC 3.1.3.6
   H2O + 3'-GMP -> Guanosine + Phosphate  (cytosol)
   Genes: WP_087974065.1

5. Deoxycytidine kinase, EC 2.7.1.145, 2.7.1.213, 2.7.1.74
   ATP + Deoxycytidine -> ADP + DCMP + H+  (cytosol)
   Genes: WP_087973966.1

6. Deoxyinosine kinase
   ATP + Deoxyinosine -> ADP + DIMP  (cytosol)
   Genes: WP_087973967.1

7. NAD kinase  GTP, EC 2.7.1.23
   GTP + NAD+ -> GDP + H+ + NADP+  (cytosol)
   Genes: WP_087973290.1

8. NAD kinase  dATP, EC 2.7.1.23
   DATP + NAD+ -> DADP + H+ + NADP+  (cytosol)
   Genes: WP_087973290.1

9. NAD kinase  dGTP, EC 2.7.1.23
   DGTP + NAD+ -> DGDP + H+ + NADP+  (cytosol)
   Genes: WP_087973290.1

10. NAD kinase  dCTP, EC 2.7.1.23
   DCTP + NAD+ -> DCDP + H+ + NADP+  (cytosol)
   Genes: WP_087973290.1

11. NAD kinase  dTTP, EC 2.7.1.23
   DTTP + NAD+ -> DTDP + H+ + NADP+  (cytosol)
   Genes: WP_087973290.1

12. Phosphoribosylaminoimidazole synthetase, EC 6.3.3.1
   ATP + 2-(Formamido)-N1-(5-phospho-D-ribosyl)acetamidine -> ADP + 5-amino-1-(5-phospho-D-ribosyl)imidazole + H+ + Phosphate  (cytosol)
   Genes: WP_087974669.1

Genes: WP_087974065.1, WP_087973966.1, WP_087973967.1, WP_087973290.1, WP_087974669.1